22 > 2 > 4 > 1 > 2
Solanum tuberosum, MapMan bin assignment (Mercator4 v7, UniTato)

Identifier: 22.2.4.1.2
Parent bin: Vesicle trafficking > retrograde trafficking > protein retrieval and recycling > Retromer complex

Genes assigned to this bin (1):
- Soltu.DM.03G026920
